A KEGG organism pathway
Organism: Neisseria macacae (Prokaryotes > Bacteria > Betaproteobacteria > Neisseria)
Genes are placed on KEGG's reference pathway by orthology. The organism may not use every step.

[Reaction sequence 1]
(1) L-Glutamate => L-Glutamyl 5-phosphate. ATP + L-Glutamate <=> ADP + L-Glutamyl 5-phosphate (R00239, EC 2.7.2.11). Catalysed by glutamate 5-kinase: proB (MON40_00840).
(2) L-Glutamyl 5-phosphate => L-Glutamate 5-semialdehyde. L-Glutamate 5-semialdehyde + Orthophosphate + NADP+ <=> L-Glutamyl 5-phosphate + NADPH + H+ (R03313, EC 1.2.1.41). Catalysed by glutamate-5-semialdehyde dehydrogenase: MON40_08225.
(3) L-Glutamate 5-semialdehyde <=> (S)-1-Pyrroline-5-carboxylate. L-Glutamate 5-semialdehyde <=> (S)-1-Pyrroline-5-carboxylate + H2O (R03314). Non-enzymatic.
(4) (S)-1-Pyrroline-5-carboxylate <=> L-Proline. L-Proline + NADP+ <=> (S)-1-Pyrroline-5-carboxylate + NADPH + H+ (R01251, EC 1.5.1.2). Catalysed by pyrroline-5-carboxylate reductase: proC (MON40_13100).

[Reaction sequence 2]
(1) L-Proline => (S)-1-Pyrroline-5-carboxylate. L-Proline + Quinone <=> (S)-1-Pyrroline-5-carboxylate + Hydroquinone (R01253, EC 1.5.5.2). Catalysed by RHH-type transcriptional regulator, proline utilization regulon repressor / proline dehydrogenase / delta 1-pyrroline-5-carboxylate dehydrogenase: putA (MON40_10355).
(2) (S)-1-Pyrroline-5-carboxylate <=> L-Glutamate 5-semialdehyde. L-Glutamate 5-semialdehyde <=> (S)-1-Pyrroline-5-carboxylate + H2O (R03314). Non-enzymatic.
(3) L-Glutamate 5-semialdehyde => L-Glutamate. L-Glutamate 5-semialdehyde + NADP+ + H2O <=> L-Glutamate + NADPH + H+ (R13148, EC 1.2.1.88). Catalysed by RHH-type transcriptional regulator, proline utilization regulon repressor / proline dehydrogenase / delta 1-pyrroline-5-carboxylate dehydrogenase: putA.

[Reaction sequence 3 (genes listed for only part of it)]
(1) L-Arginine => Agmatine. Reaction R00566. No gene is listed for this step.
(2) Agmatine => Putrescine. Reaction R01157. No gene is listed for this step.
(3) New starting compound: S-Adenosyl-L-methionine => S-Adenosylmethioninamine. S-Adenosyl-L-methionine + H+ <=> S-Adenosylmethioninamine + CO2 (R00178, EC 4.1.1.50). Catalysed by S-adenosylmethionine decarboxylase: speD (MON40_08820).
(4) S-Adenosylmethioninamine + Putrescine => Spermidine. S-Adenosylmethioninamine + Putrescine <=> 5'-Methylthioadenosine + Spermidine (R01920, EC 2.5.1.16). Catalysed by spermidine synthase: MON40_05425, MON40_09620.

[Further reactions]
- N4-Acetylaminobutanal => 4-Acetamidobutanoate. N4-Acetylaminobutanal + NAD+ + H2O <=> 4-Acetamidobutanoate + NADH + H+ (R05050, EC 1.2.1.3). Catalysed by aldehyde dehydrogenase (NAD+): MON40_02800.
- gamma-L-Glutamylputrescine => gamma-Glutamyl-gamma-aminobutyraldehyde. gamma-L-Glutamylputrescine + H2O + Oxygen <=> gamma-Glutamyl-gamma-aminobutyraldehyde + Ammonia + Hydrogen peroxide (R07415, EC 1.4.3.-). Catalysed by gamma-glutamylputrescine oxidase: MON40_07045.
- (S)-1-Pyrroline-5-carboxylate <=> L-Proline. L-Proline + NAD+ <=> (S)-1-Pyrroline-5-carboxylate + NADH + H+ (R01248, EC 1.5.1.2). Catalysed by pyrroline-5-carboxylate reductase: proC.
- 4-Guanidinobutanamide => 4-Guanidinobutanoate. 4-Guanidinobutanamide + H2O <=> 4-Guanidinobutanoate + Ammonia (R03180, EC 3.5.1.4). Catalysed by amidase: MON40_02105.
- 4-Aminobutyraldehyde => 4-Aminobutanoate. 4-Aminobutyraldehyde + NADP+ + H2O <=> 4-Aminobutanoate + NADPH + H+ (R01986, EC 1.2.1.3). Catalysed by aldehyde dehydrogenase (NAD+): MON40_02800.
- 4-Aminobutyraldehyde => 4-Aminobutanoate. 4-Aminobutyraldehyde + NAD+ + H2O <=> 4-Aminobutanoate + NADH + H+ (R02549, EC 1.2.1.3). Catalysed by aldehyde dehydrogenase (NAD+): MON40_02800.
- L-Glutamate 5-semialdehyde => L-Glutamate. L-Glutamate 5-semialdehyde + NAD+ + H2O <=> L-Glutamate + NADH + H+ (R00245, EC 1.2.1.88). Catalysed by RHH-type transcriptional regulator, proline utilization regulon repressor / proline dehydrogenase / delta 1-pyrroline-5-carboxylate dehydrogenase: putA.
- (S)-1-Pyrroline-5-carboxylate => L-Glutamate. (S)-1-Pyrroline-5-carboxylate + NAD+ + 2 H2O <=> L-Glutamate + NADH + H+ (R00707, EC 1.2.1.88). Catalysed by RHH-type transcriptional regulator, proline utilization regulon repressor / proline dehydrogenase / delta 1-pyrroline-5-carboxylate dehydrogenase: putA.
- L-1-Pyrroline-3-hydroxy-5-carboxylate => Hydroxyproline. Hydroxyproline + NAD+ <=> L-1-Pyrroline-3-hydroxy-5-carboxylate + NADH + H+ (R03291, EC 1.5.1.2). Catalysed by pyrroline-5-carboxylate reductase: proC.
- L-1-Pyrroline-3-hydroxy-5-carboxylate => Hydroxyproline. Hydroxyproline + NADP+ <=> L-1-Pyrroline-3-hydroxy-5-carboxylate + NADPH + H+ (R03293, EC 1.5.1.2). Catalysed by pyrroline-5-carboxylate reductase: proC.
- L-4-Hydroxyglutamate semialdehyde => L-erythro-4-Hydroxyglutamate. L-erythro-4-Hydroxyglutamate + NADH + H+ <=> L-4-Hydroxyglutamate semialdehyde + NAD+ + H2O (R05051, EC 1.2.1.88). Catalysed by RHH-type transcriptional regulator, proline utilization regulon repressor / proline dehydrogenase / delta 1-pyrroline-5-carboxylate dehydrogenase: putA.
- L-erythro-4-Hydroxyglutamate => (4R)-4-Hydroxy-2-oxoglutarate. L-erythro-4-Hydroxyglutamate + 2-Oxoglutarate <=> (4R)-4-Hydroxy-2-oxoglutarate + L-Glutamate (R05052, EC 2.6.1.1). Catalysed by aspartate aminotransferase: MON40_10655.
- L-1-Pyrroline-3-hydroxy-5-carboxylate => L-erythro-4-Hydroxyglutamate. L-1-Pyrroline-3-hydroxy-5-carboxylate + NAD+ + 2 H2O <=> L-erythro-4-Hydroxyglutamate + NADH + H+ (R04444, EC 1.2.1.88). Catalysed by RHH-type transcriptional regulator, proline utilization regulon repressor / proline dehydrogenase / delta 1-pyrroline-5-carboxylate dehydrogenase: putA.
- L-1-Pyrroline-3-hydroxy-5-carboxylate => L-erythro-4-Hydroxyglutamate. L-1-Pyrroline-3-hydroxy-5-carboxylate + NADP+ + 2 H2O <=> L-erythro-4-Hydroxyglutamate + NADPH + H+ (R04445, EC 1.2.1.88). Catalysed by RHH-type transcriptional regulator, proline utilization regulon repressor / proline dehydrogenase / delta 1-pyrroline-5-carboxylate dehydrogenase: putA.
- Peptide => L-Proline. Peptide + H2O <=> L-Proline + Peptide (R00135, EC 3.4.11.5). Catalysed by proline iminopeptidase: MON40_09335, pip (MON40_10685).

[Compounds on the reference map, across all species]
Peptide; S-Adenosyl-L-methionine; Pyruvate; L-Glutamate; Glyoxylate; L-Arginine; L-Ornithine; Urea; Putrescine; L-Proline; Agmatine; Sarcosine; p-Coumaroyl-CoA; Creatine; Spermidine; 4-Aminobutanoate; Feruloyl-CoA; 5-Aminopentanoate; N-Carbamoylputrescine; L-Aspartate 4-semialdehyde; Nitric oxide; 4-Aminobutyraldehyde; Guanidinoacetate; Spermine; D-Proline; Creatinine; Homocarnosine; 1,3-Diaminopropane; 4-Guanidinobutanoate; N-Carbamoylsarcosine; 5-Amino-2-oxopentanoic acid; S-Adenosylmethioninamine; Hydroxyproline; L-Glutamate 5-semialdehyde; N-Acetyl-L-glutamate 5-semialdehyde; Nopaline; Phosphocreatine; N-Methylhydantoin; 4-Guanidinobutanal; N-Acetylputrescine; 4-Acetamidobutanoate; 4-Guanidinobutanamide; Phosphoguanidinoacetate; L-Glutamyl 5-phosphate; N2-Succinyl-L-arginine; Norspermidine; N2-Succinyl-L-ornithine; 1-Pyrroline-2-carboxylate; 5-Guanidino-2-oxopentanoate; (S)-1-Pyrroline-5-carboxylate; Octopine; L-1-Pyrroline-3-hydroxy-5-carboxylate; trans-3-Hydroxy-L-proline; N-Succinyl-L-glutamate; N-Succinyl-L-glutamate 5-semialdehyde; N(omega)-Hydroxyarginine; N4-Acetylaminobutanal; L-4-Hydroxyglutamate semialdehyde; L-Arginine phosphate; (4R)-4-Hydroxy-2-oxoglutarate; L-erythro-4-Hydroxyglutamate; Feruloylputrescine; gamma-L-Glutamylputrescine; gamma-Glutamyl-gamma-aminobutyraldehyde; 4-(L-gamma-Glutamylamino)butanoate; Carboxyspermidine; Carboxynorspermidine; p-Coumaroylputrescine; cis-3-Hydroxy-L-proline

Name of this pathway: Arginine and proline metabolism - Neisseria macacae
KEGG pathway nmb00330
Class: Metabolism > Amino acid metabolism

[Modules complete in this genome]
- Proline biosynthesis, glutamate => proline (M00015)
- Proline degradation, proline => glutamate (M00970)

[Related pathways]
- Citrate cycle (TCA cycle); Arginine biosynthesis; Alanine, aspartate and glutamate metabolism; Glycine, serine and threonine metabolism; Cysteine and methionine metabolism; Lysine degradation; beta-Alanine metabolism; D-Amino acid metabolism; Glutathione metabolism; Glyoxylate and dicarboxylate metabolism; Butanoate metabolism; Pantothenate and CoA biosynthesis
